Glycolate biosynthesis in Methylophaga thiooxydans DMS010

Class: Organic acid metabolism. Proteins placed by automatic annotation (unreviewed entries).

Sub-pathway: glycolate from 2-phosphoglycolate
Step 1 of 1: phosphoglycolate phosphatase (EC 3.1.3.18). Genes: gph_1 (MDMS009_152, C0N1V4)
  2-phosphoglycolate + H2O = glycolate + phosphate [RHEA:14369]
